Other glycan degradation - Eurypyga helias (sunbittern)
KEGG pathway ehs00511
Organism: Eurypyga helias (sunbittern) (Eukaryotes > Animals > Birds > other Neoaves)
Projected from a reference pathway through KEGG orthologs, so not all of it need apply to this organism.
Class: Metabolism > Glycan biosynthesis and metabolism

Genes
  NEU4 (104512062): sialidase-4 [K12357; EC 3.2.1.18]
  NEU2 (104514982): sialidase-2 [K12357; EC 3.2.1.18]
  GLB1 (104503838): beta-galactosidase [K12309; EC 3.2.1.23]
  HEXA (104503238): beta-hexosaminidase subunit alpha [K12373; EC 3.2.1.52]
  HEXB (104508326): LOW QUALITY PROTEIN: beta-hexosaminidase subunit beta [K12373; EC 3.2.1.52]
  HEXD (104516558): hexosaminidase [K14459; EC 3.2.1.52]
  MAN2C1 (104510950): alpha-mannosidase 2C1 [K01191; EC 3.2.1.24]
  MAN2B2 (104507377): epididymis-specific alpha-mannosidase [K12312; EC 3.2.1.24]
  MANBA (104509157): beta-mannosidase [K01192; EC 3.2.1.25]
  FUCA1 (104502641): tissue alpha-L-fucosidase [K01206; EC 3.2.1.51]
  FUCA2 (104502650): plasma alpha-L-fucosidase [K01206; EC 3.2.1.51]
  AGA (104513599): N(4)-(beta-N-acetylglucosaminyl)-L-asparaginase [K01444; EC 3.5.1.26]
  GBA2 (104512992): LOW QUALITY PROTEIN: non-lysosomal glucosylceramidase [K17108; EC 3.2.1.45]
